Phosphatidylserine biosynthesis in Pheucticus melanocephalus

Class: Phospholipid metabolism. Proteins placed by automatic annotation (unreviewed entries).

Member: L-serine-phosphatidylethanolamine phosphatidyltransferase (EC 2.7.8.29). Genes: Ptdss1_1 (PHEMEL_R09751, A0A7K7D5R2)
  a 1,2-diacyl-sn-glycero-3-phosphoethanolamine + L-serine = a 1,2-diacyl-sn-glycero-3-phospho-L-serine + ethanolamine [RHEA:27606]
  1-(1Z-octadecenyl)-2-(4Z,7Z,10Z,13Z,16Z,19Z-docosahexaenoyl)-sn-glycero-3-phosphoethanolamine + L-serine = 1-(1Z-octadecenyl)-2-(4Z,7Z,10Z,13Z,16Z,19Z-docosahexaenoyl)-sn-glycero-3-phospho-L-serine + ethanolamine [RHEA:41496]
  1-octadecanoyl-2-(5Z,8Z,11Z,14Z)-eicosatetraenoyl-sn-glycero-3-phosphoethanolamine + L-serine = 1-octadecanoyl-2-(5Z,8Z,11Z,14Z)-eicosatetraenoyl-sn-glycero-3-phosphoserine + ethanolamine [RHEA:41500]
  1-hexadecanoyl-2-(9Z-octadecenoyl)-sn-glycero-3-phosphoethanolamine + L-serine = 1-hexadecanoyl-2-(9Z-octadecenoyl)-sn-glycero-3-phospho-L-serine + ethanolamine [RHEA:41484]
  1-(1Z-octadecenyl)-2-(9Z-octadecenoyl)-sn-glycero-3-phosphoethanolamine + L-serine = 1-(1Z-octadecenyl)-2-(9Z-octadecenoyl)-sn-glycero-3-phospho-L-serine + ethanolamine [RHEA:41600]
  1-octadecanoyl-2-(9Z-octadecenoyl)-sn-glycero-3-phosphoethanolamine + L-serine = 1-octadecanoyl-2-(9Z-octadecenoyl)-sn-glycero-3-phospho-L-serine + ethanolamine [RHEA:40795]
  1-(1Z-octadecenyl)-2-(5Z,8Z,11Z,14Z- eicosatetraenoyl)-sn-glycero-3-phosphoethanolamine + L-serine = 1-(1Z-octadecenyl)-2-(5Z,8Z,11Z,14Z-eicosatetraenoyl)-sn-glycero-3-phospho-L-serine + ethanolamine [RHEA:41604]
  1-octadecanoyl-2-(4Z,7Z,10Z,13Z,16Z,19Z-docosahexaenoyl)-sn-glycero-3-phosphoethanolamine + L-serine = 1-octadecanoyl-2-(4Z,7Z,10Z,13Z,16Z,19Z-docosahexaenoyl)-sn-glycero-3-phosphoserine + ethanolamine [RHEA:41492]
  1-hexadecanoyl-2-(4Z,7Z,10Z,13Z,16Z,19Z-docosahexaenoyl)-sn-glycero-3-phosphoethanolamine + L-serine = 1-hexadecanoyl-2-(4Z,7Z,10Z,13Z,16Z,19Z-docosahexaenoyl)-sn-glycero-3-phosphoserine + ethanolamine [RHEA:41488]
Member: L-serine-phosphatidylethanolamine phosphatidyltransferase (EC 2.7.8.29). Genes: Ptdss1_0 (PHEMEL_R04437, A0A7K7CY05)
  a 1,2-diacyl-sn-glycero-3-phosphoethanolamine + L-serine = a 1,2-diacyl-sn-glycero-3-phospho-L-serine + ethanolamine [RHEA:27606]
  a 1,2-diacyl-sn-glycero-3-phosphocholine + L-serine = a 1,2-diacyl-sn-glycero-3-phospho-L-serine + choline [RHEA:45088]
